tRNA modification in Sinorhizobium meliloti 1021

Genome GCF_000006965.1 (Alphaproteobacteria); 37 of 67 orthologous groups present.

- DusA, tRNA-dihydrouridine synthase (COG0042; EC 1.3.1.91): SM_RS07430 (WP_010969236.1, 342 aa), SM_RS09780 (WP_015241224.1, 385 aa)
- MiaA, tRNA A37 N6-isopentenylltransferase MiaA (COG0324; EC 2.5.1.75): SM_RS10855 (WP_003534915.1, 303 aa)
- MiaB, tRNA A37 methylthiotransferase MiaB (COG0621; EC 2.8.4.3): SM_RS02070 (WP_010968554.1, 472 aa), SM_RS16605 (WP_010970514.1, 424 aa)
- TsaB, tRNA A37 threonylcarbamoyladenosine modification protein TsaB (COG1214): SM_RS02055 (WP_010968552.1, 218 aa)
- TsaC, tRNA A37 threonylcarbamoyladenosine synthetase subunit TsaC/SUA5/YrdC (COG0009; EC 2.7.7.87): SM_RS04425 (WP_010968877.1, 324 aa)
- TsaD, tRNA A37 threonylcarbamoyltransferase TsaD (COG0533; EC 2.3.1.234): SM_RS15760 (WP_013844905.1, 365 aa)
- TsaE, tRNA A37 threonylcarbamoyladenosine biosynthesis protein TsaE (COG0802): SM_RS00190 (WP_010968311.1, 504 aa)
- TrmB, tRNA G46 N7-methylase TrmB (COG0220; EC 2.1.1.33): SM_RS02105 (WP_015007103.1, 232 aa)
- TrmD, tRNA G37 N-methylase TrmD (COG0336; EC 2.1.1.228): SM_RS16635 (WP_010970517.1, 240 aa)
- MnmA, tRNA U34 2-thiouridine synthase MnmA/TrmU, contains the PP-loop ATPase domain (COG0482; EC 2.8.1.13): SM_RS13895 (WP_010970150.1, 398 aa)
- MnmC, tRNA U34 5-methylaminomethyl-2-thiouridine-forming methyltransferase MnmC (COG4121; EC 2.1.1.61): SM_RS22840 (WP_010976004.1, 238 aa)
- MnmE, tRNA U34 5-carboxymethylaminomethyl modifying GTPase MnmE/TrmE (COG0486): SM_RS17100 (WP_010970586.1, 439 aa)
- MnmG, tRNA U34 5-carboxymethylaminomethyl modifying enzyme MnmG/GidA (COG0445): SM_RS17095 (WP_010970585.1, 623 aa)
- PcnB, tRNA nucleotidyltransferase/poly(A) polymerase (COG0617; EC 2.7.7.72): SM_RS12105 (WP_010969879.1, 419 aa)
- QueA, S-adenosylmethionine:tRNA-ribosyltransferase-isomerase (queuine synthetase) (COG0809; EC 2.4.99.17): SM_RS08080 (WP_010969322.1, 360 aa)
- QueC, 7-cyano-7-deazaguanine synthase (queuosine biosynthesis) (COG0603; EC 6.3.4.20): SM_RS22335 (WP_010975901.1, 236 aa)
- QueD, 6-pyruvoyl-tetrahydropterin synthase (COG0720; EC 4.1.2.50): SM_RS22330 (WP_003528526.1, 118 aa)
- QueE, 7-carboxy-7-deazaguanine synthase NrdG/QueE (COG0602; EC:4.3.99.3): SM_RS22325 (WP_010975899.1, 245 aa)
- QueFC, NADPH-dependent 7-cyano-7-deazaguanine reductase QueF, C-terminal domain (COG0780; EC 1.7.1.13): SM_RS12210 (WP_010969898.1, 154 aa)
- QueG, Epoxyqueuosine reductase QueG (queuosine biosynthesis) (COG1600; EC 1.17.99.6): SM_RS01680 (WP_010968507.1, 366 aa)
- SpoU, tRNA G18 (ribose-2'-O)-methylase SpoU (COG0566; EC 2.1.1.34): SM_RS01995 (WP_003527709.1, 288 aa), SM_RS06815 (WP_010969188.1, 291 aa), SM_RS13945 (WP_003527563.1, 275 aa)
- TadA, tRNA(Arg) A34 adenosine deaminase TadA (COG0590; EC 3.5.4.33): SM_RS04085 (WP_003537305.1, 149 aa), SM_RS07485 (WP_010969240.1, 195 aa)
- RluF, tRNA(Tyr)-35 pseudouridylate synthase RluF (COG1187): SM_RS04090 (WP_010968830.1, 573 aa), SM_RS17245 (WP_162471708.1, 276 aa)
- Tgt, Queuine/archaeosine tRNA-ribosyltransferase (COG0343; EC 2.4.2.29): SM_RS08085 (WP_003529609.1, 376 aa)
- TilS, tRNA(Ile)-lysidine synthase TilS/MesJ or tRNA-C32 2-thiocytidine synthase TtcA (COG0037; EC 6.3.4.19;EC 2.8.1.-): SM_RS09180 (WP_013844495.1, 294 aa), SM_RS14010 (WP_010970161.1, 453 aa)
- Trm4, tRNA-C34 or C48 C5-methylase Trm4/Trm9 (COG0144; EC:2.1.1.229;EC 2.1.1.-): SM_RS01665 (WP_003529788.1, 429 aa), SM_RS17030 (WP_010970575.1, 470 aa)
- Trm7, tRNA-C32/G34 (ribose-2'-O)-methylase Trm7 (COG0293; EC 2.1.1.205): SM_RS03870 (WP_010968793.1, 245 aa)
- TrmA, tRNA/tmRNA/rRNA uracil-C5-methylase, TrmA/RlmC/RlmD family (COG2265; EC 2.1.1.35;EC 2.1.1.189;EC 2.1.1.190): SM_RS04480 (WP_010968887.1, 415 aa)
- TrmFO, Folate-dependent tRNA-U54 methylase TrmFO/GidA (COG1206; EC 2.1.1.74): SM_RS07865 (WP_010969291.1, 472 aa)
- TrmJ, tRNA-C32,U32 (ribose-2'-O)-methylase TrmJ or a related methyltransferase (COG0565; EC 2.1.1.200): SM_RS09205 (WP_010969469.1, 276 aa)
- Dcm, tRNA-C38 C5-methylase DNMT2/TRDMT1 (COG0270; EC 2.1.1.204): SM_RS16145 (WP_010970456.1, 440 aa)
- CmoM, tRNA-U34 5-carboxymethoxyuridine methylase CmoM (COG2227; EC:2.1.1.-): SM_RS13400 (WP_010970076.1, 248 aa), SM_RS18260 (WP_010975130.1, 264 aa), SM_RS20295 (WP_010975511.1, 205 aa), SM_RS20325 (WP_010975517.1, 415 aa), SM_RS20330 (WP_004435686.1, 361 aa), SM_RS20350 (WP_017264255.1, 330 aa), SM_RS23160 (WP_010976068.1, 410 aa)
- TapT, tRNA-U47 aminocarboxypropyltransferase TapT (COG1187; EC:2.5.1.25): SM_RS04090 (WP_010968830.1, 573 aa), SM_RS17245 (WP_162471708.1, 276 aa)
- TrmL, tRNA(Leu) C34 or U34 (ribose-2'-O)-methylase TrmL, contains SPOUT domain (COG0219; EC 2.1.1.207): SM_RS09365 (WP_010969494.1, 153 aa)
- TrmN6, tRNA1(Val) A37 N6-methylase TrmN6 (COG4123; EC 2.1.1.223): SM_RS04325 (WP_013844094.1, 256 aa)
- TruA, tRNA-U38,U39,U40 pseudouridine synthase TruA (COG0101; EC 5.4.99.12): SM_RS02150 (WP_010968563.1, 247 aa)
- TruB, tRNA-U55 pseudouridine synthase TruB (COG0130; EC 5.4.99.25): SM_RS01250 (WP_003534367.1, 311 aa)
Not found in this genome: MiaE (COG4445), TcdA (COG1179), Bud32 (COG3642), Pcc1 (COG2892), Trm11 (COG1041), CCA1 (COG1746), Cgi121 (COG1617), Gcd14 (COG2519), Pus10 (COG1258), SEN2 (COG1676), SelU (COG2603), Tan1 (COG1818), Thg1 (COG4021), TiaS (COG1571), TmcA (COG1444), TmcAL (COG1323), Trl1 (COG5324), Trm5 (COG2520), CmoB (COG0500), TrmK (COG2384), TrmO (COG1720), TrmR (COG4122), TrmY (COG1901), Trm1 (COG1867), Trm10 (COG2419), Trm14 (COG0116), TruD (COG0585), Tyw1 (COG0731), Tyw3 (COG1590),  (COG2117)
